Ubiquinone biosynthesis in Paracoccus aminovorans

Class: Cofactor biosynthesis. Proteins placed by automatic annotation (unreviewed entries).

Member: 4-hydroxybenzoate polyprenyltransferase (EC 2.5.1.39). Genes: ubiA (SAMN04488021_10984, A0A1I2ZM61)
  all-trans-octaprenyl diphosphate + 4-hydroxybenzoate = 4-hydroxy-3-(all-trans-octaprenyl)benzoate + diphosphate [RHEA:27782]
Member: 2-methoxy-6-polyprenyl-1,4-benzoquinol methylase (EC 2.1.1.201); demethylmenaquinone methyltransferase (EC 2.1.1.163). Genes: ubiE (SAMN04488021_101248, A0A1I2XEE2)
  a 2-methoxy-6-(all-trans-polyprenyl)benzene-1,4-diol + S-adenosyl-L-methionine = a 5-methoxy-2-methyl-3-(all-trans-polyprenyl)benzene-1,4-diol + S-adenosyl-L-homocysteine + H(+) [RHEA:28286]
  a 2-demethylmenaquinol + S-adenosyl-L-methionine = a menaquinol + S-adenosyl-L-homocysteine + H(+) [RHEA:42640]
Member: 3-demethylubiquinol 3-O-methyltransferase (EC 2.1.1.64); 2-polyprenyl-6-hydroxyphenol methylase (EC 2.1.1.222). Genes: ubiG (SAMN04488021_1458, A0A1I3E4Y9)
  a 3-demethylubiquinol + S-adenosyl-L-methionine = a ubiquinol + S-adenosyl-L-homocysteine + H(+) [RHEA:44380]
  a 3-(all-trans-polyprenyl)benzene-1,2-diol + S-adenosyl-L-methionine = a 2-methoxy-6-(all-trans-polyprenyl)phenol + S-adenosyl-L-homocysteine + H(+) [RHEA:31411]
Other members. Genes: SAMN04488021_101249 (A0A1I2XDF5), SAMN04488021_10569 (A0A1I2YP73), ubiU (SAMN04488021_11463, A0A1I3AEF3), ubiV (SAMN04488021_11464, A0A1I3AF67), SAMN04488021_1257 (A0A1I3BV15)
